Tricarboxylic acid cycle in Periophthalmus magnuspinnatus

Class: Carbohydrate metabolism. Proteins placed by automatic annotation (unreviewed entries).

Sub-pathway: isocitrate from oxaloacetate
Step 1 of 2: citrate synthase (unknown stereospecificity) (EC 2.3.3.16); citrate (Si)-synthase (EC 2.3.3.1). Genes: cs (A0A191XXA7)
  oxaloacetate + acetyl-CoA + H2O = citrate + CoA + H(+) [RHEA:16845]

Sub-pathway: succinate from succinyl-CoA (ligase route)
Step 1 of 1: succinate--CoA ligase (ADP-forming) (EC 6.2.1.5). Genes: ENSPMGG00000015784.1 (A0A3B4ARV4)
  succinate + ATP + CoA = succinyl-CoA + ADP + phosphate [RHEA:17661]
Step 1 of 1: succinate--CoA ligase (ADP-forming) (EC 6.2.1.5); succinate--CoA ligase (GDP-forming) (EC 6.2.1.4). Genes: SUCLG1 (A0A3B4AFD7)
  succinate + ATP + CoA = succinyl-CoA + ADP + phosphate [RHEA:17661]
  GTP + succinate + CoA = succinyl-CoA + GDP + phosphate [RHEA:22120]
Step 1 of 1: succinate--CoA ligase (GDP-forming) (EC 6.2.1.4). Genes: SUCLG2 (A0A3B4A0F6)
  GTP + succinate + CoA = succinyl-CoA + GDP + phosphate [RHEA:22120]

Sub-pathway: fumarate from succinate (eukaryal route)
Step 1 of 1: succinate dehydrogenase (EC 1.3.5.1). Genes: ENSPMGG00000003864.1 (A0A3B3ZIX9)
  a quinone + succinate = fumarate + a quinol [RHEA:40523]
Step 1 of 1: succinate dehydrogenase (EC 1.3.5.1). Genes: ENSPMGG00000003864.1 (A0A3B3ZJD7), ENSPMGG00000013685.1 (A0A3B4AJ76)
  a quinone + succinate = fumarate + a quinol [RHEA:40523]
  (R)-malate + a quinone = enol-oxaloacetate + a quinol [RHEA:79827]
  (S)-malate + a quinone = enol-oxaloacetate + a quinol [RHEA:79831]
Step 1 of 1: succinate dehydrogenase (EC 1.3.5.1). Genes: ENSPMGG00000016915.1 (A0A3B4AUQ4)
  a quinone + succinate = fumarate + a quinol [RHEA:40523]
  (S)-malate + a quinone = enol-oxaloacetate + a quinol [RHEA:79831]
  (R)-malate + a quinone = enol-oxaloacetate + a quinol [RHEA:79827]
  a ubiquinone + succinate = a ubiquinol + fumarate [RHEA:13713]

Sub-pathway: (S)-malate from fumarate
Step 1 of 1: fumarate hydratase (EC 4.2.1.2). Genes: ENSPMGG00000015970.1 (A0A3B4ASW6)
  (S)-malate = fumarate + H2O [RHEA:12460]

Not placed at a step:
Other members. Genes: ENSPMGG00000023271.1 (A0A3B4BGD6)
